Glyoxylate and dicarboxylate metabolism - Halobacterium sp. DL1
KEGG pathway hdl00630
Organism: Halobacterium sp. DL1 (Prokaryotes > Archaea > Methanobacteriota > Halobacterium)
Derived from the reference map by orthology, which does not show that the pathway is active here.
Class: Metabolism > Carbohydrate metabolism

[Glyoxylate cycle (module M00012, complete in this genome)]
1) Acetyl-CoA + Oxaloacetate <=> Citrate. Citrate + CoA <=> Acetyl-CoA + H2O + Oxaloacetate (R00351, EC 2.3.3.1, 2.3.3.5). Catalysed by citrate synthase: HALDL1_12095, HALDL1_15410.
2) Citrate <=> cis-Aconitate. Citrate <=> cis-Aconitate + H2O (R01325, EC 4.2.1.3). Catalysed by aconitate hydratase: HALDL1_00170, HALDL1_02930.
3) cis-Aconitate <=> Isocitrate. Isocitrate <=> cis-Aconitate + H2O (R01900, EC 4.2.1.3). Catalysed by aconitate hydratase: HALDL1_00170, HALDL1_02930.
4) Isocitrate => Glyoxylate. Isocitrate <=> Succinate + Glyoxylate (R00479, EC 4.1.3.1). Catalysed by isocitrate/methylisocitrate lyase: HALDL1_15305.
5) Acetyl-CoA + Glyoxylate => (S)-Malate. L-Malyl-CoA <=> Acetyl-CoA + Glyoxylate (R00473, EC 4.1.3.24). Catalysed by bifunctional (S)-malyl-CoA lyase/thioesterase: HALDL1_15310. Then: L-Malyl-CoA + H2O <=> (S)-Malate + CoA (R10612, EC 3.1.2.30). Catalysed by bifunctional (S)-malyl-CoA lyase/thioesterase: HALDL1_15310.
6) (S)-Malate <=> Oxaloacetate. (S)-Malate + NAD+ <=> Oxaloacetate + NADH + H+ (R00342, EC 1.1.1.37). Catalysed by malate dehydrogenase: HALDL1_16470.

[Propanoyl-CoA metabolism, propanoyl-CoA => succinyl-CoA (module M00741, complete in this genome)]
1) Propanoyl-CoA => (S)-Methylmalonyl-CoA. ATP + Propanoyl-CoA + HCO3- <=> ADP + Orthophosphate + (S)-Methylmalonyl-CoA (R01859, EC 6.4.1.3). Catalysed by acetyl-CoA/propionyl-CoA/long-chain acyl-CoA carboxylase, biotin carboxylase, biotin carboxyl carrier protein: HALDL1_04455, HALDL1_12615; acetyl-CoA/propionyl-CoA carboxylase carboxyl transferase subunit: HALDL1_12630; acetyl-CoA/propionyl-CoA carboxylase, PccX subunit: HALDL1_12625.
2) (S)-Methylmalonyl-CoA => (R)-Methylmalonyl-CoA. (R)-Methylmalonyl-CoA <=> (S)-Methylmalonyl-CoA (R02765, EC 5.1.99.1). Catalysed by methylmalonyl-CoA/ethylmalonyl-CoA epimerase: HALDL1_04620, HALDL1_06515.
3) (R)-Methylmalonyl-CoA <=> Succinyl-CoA (R00833, EC 5.4.99.2). Catalysed by methylmalonyl-CoA mutase, N-terminal domain: HALDL1_06525, HALDL1_07445; methylmalonyl-CoA mutase, C-terminal domain: HALDL1_07535.

[Further reactions]
Acetyl-CoA => Acetoacetyl-CoA. 2 Acetyl-CoA <=> CoA + Acetoacetyl-CoA (R00238, EC 2.3.1.9). Catalysed by acetyl-CoA C-acetyltransferase: HALDL1_07555, HALDL1_07815, HALDL1_08995, HALDL1_10365, HALDL1_11435.
(R)-3-Hydroxybutanoyl-CoA => Crotonoyl-CoA. (R)-3-Hydroxybutanoyl-CoA <=> Crotonoyl-CoA + H2O (R03027, EC 4.2.1.55). Catalysed by 3-hydroxybutyryl-CoA dehydratase: HALDL1_10140.
(2S)-Ethylmalonyl-CoA <=> (2R)-Ethylmalonyl-CoA (R09979, EC 5.1.99.1). Catalysed by methylmalonyl-CoA/ethylmalonyl-CoA epimerase: HALDL1_04620, HALDL1_06515.
2-Phosphoglycolate => Glycolate. 2-Phosphoglycolate + H2O <=> Glycolate + Orthophosphate (R01334, EC 3.1.3.18). Catalysed by phosphoglycolate phosphatase: HALDL1_12350, HALDL1_13845; phosphoglycolate phosphatase: HALDL1_07945.
Glyoxylate + L-Glutamate => 2-Oxoglutarate + Glycine. Glycine + 2-Oxoglutarate <=> Glyoxylate + L-Glutamate (R00372, EC 2.6.1.44). Catalysed by alanine-glyoxylate transaminase / serine-glyoxylate transaminase / serine-pyruvate transaminase: HALDL1_12465.
Glyoxylate => Glycine. L-Alanine + Glyoxylate <=> Pyruvate + Glycine (R00369, EC 2.6.1.44). Catalysed by alanine-glyoxylate transaminase / serine-glyoxylate transaminase / serine-pyruvate transaminase: HALDL1_12465.
Glycine => L-Serine. 5,10-Methylenetetrahydrofolate + Glycine + H2O <=> Tetrahydrofolate + L-Serine (R00945, EC 2.1.2.1). Catalysed by glycine hydroxymethyltransferase: glyA (HALDL1_12245).
L-Serine + Glyoxylate <=> Hydroxypyruvate + Glycine (R00588, EC 2.6.1.45). Catalysed by alanine-glyoxylate transaminase / serine-glyoxylate transaminase / serine-pyruvate transaminase: HALDL1_12465.
Glycine => Ammonia. Glycine + Tetrahydrofolate + NAD+ <=> 5,10-Methylenetetrahydrofolate + Ammonia + CO2 + NADH + H+ (R01221, EC 1.4.1.27). Catalysed by glycine cleavage system P protein (glycine dehydrogenase) subunit 1: HALDL1_12800; glycine cleavage system P protein (glycine dehydrogenase) subunit 2: HALDL1_12795; dihydrolipoyl dehydrogenase: HALDL1_02400, HALDL1_04660; glycine cleavage system T protein (aminomethyltransferase): HALDL1_03280, HALDL1_12810; glycine cleavage system H protein: HALDL1_12805.
D-Ribulose 1,5-bisphosphate => D-Ribulose 1-phosphate. D-Ribulose 1,5-bisphosphate + H2O <=> D-Ribulose 1-phosphate + Orthophosphate (R13090, EC 3.1.3.109). Catalysed by ribulose-1,5-bisphosphate 5-phosphatase: HALDL1_07765.
D-Ribulose 1-phosphate <=> Glycerone phosphate + Glycolaldehyde (R12696, EC 4.1.2.-). Catalysed by ribulose 1-phosphate aldolase: HALDL1_07760.
L-Glutamate => L-Glutamine. ATP + L-Glutamate + Ammonia <=> ADP + Orthophosphate + L-Glutamine (R00253, EC 6.3.1.2). Catalysed by glutamine synthetase: HALDL1_15330.
L-Glutamine + 2-Oxoglutarate => L-Glutamate. 2 L-Glutamate + 2 Oxidized ferredoxin <=> L-Glutamine + 2-Oxoglutarate + 2 Reduced ferredoxin + 2 H+ (R00021, EC 1.4.7.1). Catalysed by glutamate synthase (ferredoxin): HALDL1_06165.
Acetate => Acetyl-CoA. ATP + Acetate + CoA <=> AMP + Diphosphate + Acetyl-CoA (R00235, EC 6.2.1.1). Catalysed by acetyl-CoA synthetase: HALDL1_06555, HALDL1_07450.
N-Formylderivatives => Formate. 10-Formyltetrahydrofolate + H2O <=> Formate + Tetrahydrofolate (R00944, EC 3.5.1.10). Catalysed by formyltetrahydrofolate deformylase: HALDL1_14705.

[Compounds on the reference map, across all species]
Oxygen; CO2; Ammonia; Pyruvate; Acetyl-CoA; L-Glutamate; 2-Oxoglutarate; Hydrogen peroxide; Acetate; Oxaloacetate; Glycine; Succinate; Glyoxylate; L-Aspartate; Formate; L-Glutamine; L-Serine; Succinyl-CoA; Propanoyl-CoA; Glycerone phosphate; Butanoyl-CoA; (S)-Malate; Citrate; Glycolate; Hydroxypyruvate; 3-Phospho-D-glycerate; Oxalate; D-Glycerate; Glycolaldehyde; Isocitrate; Oxalyl-CoA; Acetoacetyl-CoA; cis-Aconitate; meso-Tartaric acid; 2-Phospho-D-glycerate; (S)-Methylmalonyl-CoA; Formyl-CoA; Crotonoyl-CoA; Pentanoyl-CoA; (R,R)-Tartaric acid; Dihydroxyfumarate; 2-Phosphoglycolate; 4-Hydroxy-2-oxoglutarate; 2-Hydroxy-3-oxopropanoate; D-Ribulose 1,5-bisphosphate; (R)-Methylmalonyl-CoA; Ethylene glycol; Mesaconate; 3-Ethylmalate; 3-Oxalomalate; 3-Propylmalate; Formyl phosphate; 2-Hydroxy-3-oxoadipate; 2-Hydroxy-3-oxosuccinate; trans-2,3-Epoxysuccinate; (R)-3-Hydroxybutanoyl-CoA; L-threo-3-Methylaspartate; L-Malyl-CoA; Iminoaspartate; L-erythro-3-Methylmalyl-CoA; 2-Methylfumaryl-CoA; N-Formylderivatives; (2S)-Ethylmalonyl-CoA; (2S)-Methylsuccinyl-CoA; D-erythro-3-Hydroxyaspartate; (2R)-Ethylmalonyl-CoA; D-Ribulose 1-phosphate

[Modules complete in this genome]
Glyoxylate cycle (M00012)
Propanoyl-CoA metabolism, propanoyl-CoA => succinyl-CoA (M00741)
Glycine cleavage system (M00621)
Pentose bisphosphate pathway (nucleoside degradation), archaea, nucleoside/NMP => 3-PGA/glycerone phosphate (M00968)

[Related pathways]
Glycolysis / Gluconeogenesis; Citrate cycle (TCA cycle); Pentose phosphate pathway; Ascorbate and aldarate metabolism; Fatty acid degradation; Purine metabolism; Alanine, aspartate and glutamate metabolism; Glycine, serine and threonine metabolism; Cysteine and methionine metabolism; Pyruvate metabolism; Carbon fixation by Calvin cycle; Vitamin B6 metabolism; Nitrogen metabolism
